Lipopolysaccharide biosynthesis in Methylobacillus rhizosphaerae

Class: Bacterial outer membrane biogenesis. Proteins placed by automatic annotation (unreviewed entries).

Member: 3-deoxy-8-phosphooctulonate synthase (EC 2.5.1.55). Genes: kdsA (SAMN05192560_2039, A0A239AQF6)
  D-arabinose 5-phosphate + phosphoenolpyruvate + H2O = 3-deoxy-alpha-D-manno-2-octulosonate-8-phosphate + phosphate [RHEA:14053]
